One subsystem of EMBL GEMs Flavobacterium terrigena DSM 17934, a genome-scale metabolic model of Flavobacterium terrigena DSM 17934: 59 reactions and 3 genes.
The model file names no subsystems; reactions are grouped by the subsystem or pathway that their identifiers have in BiGG, VMH, KEGG or MetaCyc, so a group may be only a fragment of its pathway.

- Acetate [extracellular space] <=> Acetate [periplasm]. Acetate transport via diffusion (extracellular to periplasm), encoded by WP_091307602.1 or WP_091315928.1.
- L-Asparagine [extracellular space] <=> L-Asparagine [periplasm]. L-asparagine transport via diffusion (extracellular to periplasm), no gene assigned.
- Arsenite [extracellular space] <=> Arsenite [periplasm]. Arsenite transport via diffusion (extracellular to periplasm), no gene assigned.
- Butyrate (n-C4:0) [extracellular space] <=> Butyrate (n-C4:0) [periplasm]. Butyrate transport via diffusion (extracellular to periplasm), encoded by WP_091307602.1 or WP_091315928.1.
- Calcium [extracellular space] <=> Calcium [periplasm]. Calcium (Ca+2) transport via diffusion (extracellular to periplasm) (EC 3.6.3.8), encoded by WP_091307602.1 or WP_091315928.1.
- Cadmium [extracellular space] <=> Cadmium [periplasm]. Cadmium (Cd+2) transport via diffusion (extracellular to periplasm), encoded by WP_091307602.1 or WP_091315928.1.
- Chloride [extracellular space] <=> Chloride [periplasm]. Chloride (Cl-1) transport via diffusion (extracellular to periplasm), encoded by WP_091307602.1 or WP_091315928.1.
- CO2 [extracellular space] <=> CO2 [periplasm]. CO2 transport via diffusion (extracellular to periplasm), encoded by WP_091307602.1 or WP_091315928.1.
- Co2+ [extracellular space] <=> Co2+ [periplasm]. Cobalt (Co+2) transport via diffusion (extracellular to periplasm), encoded by WP_091307602.1 or WP_091315928.1.
- Cu2+ [extracellular space] <=> Cu2+ [periplasm]. Copper (Cu+2) transport via diffusion (extracellular to periplasm), encoded by WP_091307602.1 or WP_091315928.1.
- Cu+ [extracellular space] <=> Cu+ [periplasm]. Copper (Cu+1) transport via diffusion (extracellular to periplasm), encoded by WP_091307602.1 or WP_091315928.1.
- L-Cysteine [extracellular space] <=> L-Cysteine [periplasm]. L-cysteine transport via diffusion (extracellular to periplasm), no gene assigned.
- Cytidine [extracellular space] <=> Cytidine [periplasm]. Cytidine transport via diffusion (extracellular to periplasm), no gene assigned.
- D-Alanine [extracellular space] <=> D-Alanine [periplasm]. D-Alanine transport via diffusion (extracellular to periplasm), no gene assigned.
- D Arabinose [extracellular space] <=> D Arabinose [periplasm]. D-arabinose transport via diffusion (extracellular to periplasm), no gene assigned.
- Decanoate (n-C10:0) [extracellular space] <=> Decanoate (n-C10:0) [periplasm]. Decanoate transport via diffusion (extracellular to periplasm), no gene assigned.
- Deoxyguanosine [extracellular space] <=> Deoxyguanosine [periplasm]. Deoxyguanosine transport via diffusion (extracellular to periplasm), no gene assigned.
- Deoxyinosine [extracellular space] <=> Deoxyinosine [periplasm]. Deoxyinosine transport via diffusion (extracellular to periplasm), no gene assigned.
- Ethanol [extracellular space] <=> Ethanol [periplasm]. Ethanol transport via diffusion (extracellular to periplasm), encoded by WP_091307602.1 or WP_091315928.1.
- Fe2+ [extracellular space] <=> Fe2+ [periplasm]. Iron (II) transport via diffusion (extracellular to periplasm), encoded by WP_091307602.1 or WP_091315928.1.
- Fe3+ [extracellular space] <=> Fe3+ [periplasm]. Iron (III) transport via diffusion (extracellular to periplasm), encoded by WP_091307602.1 or WP_091315928.1.
- Formate [extracellular space] <=> Formate [periplasm]. Formate transport via diffusion (extracellular to periplasm), encoded by WP_091307602.1 or WP_091315928.1.
- Sn-Glycero-3-phosphoethanolamine [extracellular space] <=> Sn-Glycero-3-phosphoethanolamine [periplasm]. Glycero-3-phosphoethanolamine transport via diffusion (extracellular to periplasm), no gene assigned.
- D-Gluconate [extracellular space] <=> D-Gluconate [periplasm]. D-gluconate transport via diffusion (extracellular to periplasm), no gene assigned.
- D-Glucose [extracellular space] <=> D-Glucose [periplasm]. Glucose transport via diffusion (extracellular to periplasm), no gene assigned.
- D-Glucuronate 1-phosphate [extracellular space] <=> D-Glucuronate 1-phosphate [periplasm]. D-glucuronate 1-phosphate transport via diffusion (extracellular to periplasm), no gene assigned.
- D-Glucuronate [extracellular space] <=> D-Glucuronate [periplasm]. D-glucuronat transport via diffusion (extracellular to periplasm), encoded by WP_091307602.1 or WP_091315928.1.
- L-Glutamine [extracellular space] <=> L-Glutamine [periplasm]. L-glutamine transport via diffusion (extracellular to periplasm), no gene assigned.
- Glycerol [extracellular space] <=> Glycerol [periplasm]. Glycerol transport via diffusion (extracellular to periplasm), encoded by WP_091307602.1 or WP_091315928.1.
- Guanosine [extracellular space] <=> Guanosine [periplasm]. Guanosine transport via diffusion (extracellular to periplasm), no gene assigned.
- H2O [extracellular space] <=> H2O [periplasm]. H2O transport via diffusion (extracellular to periplasm), encoded by WP_091307602.1 or WP_091309185.1 or WP_091315928.1 (can also be spontaneous).
- H2 [extracellular space] <=> H2 [periplasm]. Hydrogen transport via diffusion (extracellular to periplasm), encoded by WP_091307602.1 or WP_091315928.1.
- H+ [extracellular space] <=> H+ [periplasm]. Proton transport via diffusion (extracellular to periplasm), encoded by WP_091307602.1 or WP_091315928.1.
- Hypoxanthine [extracellular space] <=> Hypoxanthine [periplasm]. Hypoxanthine transport via diffusion (extracellular to periplasm), encoded by WP_091307602.1 or WP_091315928.1.
- L-Isoleucine [extracellular space] <=> L-Isoleucine [periplasm]. L-isoleucine transport via diffusion (extracellular to periplasm), encoded by WP_091307602.1 or WP_091315928.1.
- Potassium [extracellular space] <=> Potassium [periplasm]. Potassium transport via diffusion (extracellular to periplasm), encoded by WP_091307602.1 or WP_091315928.1.
- L-alanine-D-glutamate [extracellular space] <=> L-alanine-D-glutamate [periplasm]. L-alanyl-D-glutamate transport via diffusion (extracellular to periplasm), no gene assigned.
- L-Leucine [extracellular space] <=> L-Leucine [periplasm]. L-leucine transport via diffusion (extracellular to periplasm), encoded by WP_091307602.1 or WP_091315928.1.
- Methanol [extracellular space] <=> Methanol [periplasm]. Methanol transport via diffusion (extracellular to periplasm), encoded by WP_091307602.1 or WP_091315928.1.
- Magnesium [extracellular space] <=> Magnesium [periplasm]. Magnesium (Mg+2) transport via diffusion (extracellular to periplasm), encoded by WP_091307602.1 or WP_091315928.1.
- Mn2+ [extracellular space] <=> Mn2+ [periplasm]. Manganese (Mn+2) transport via diffusion (extracellular to periplasm), encoded by WP_091307602.1 or WP_091315928.1.
- Sodium [extracellular space] <=> Sodium [periplasm]. Sodium transport via diffusion (extracellular to periplasm), encoded by WP_091307602.1 or WP_091315928.1.
- Ammonium [extracellular space] <=> Ammonium [periplasm]. Ammonia transport via diffusion (extracellular to periplasm), encoded by WP_091307602.1 or WP_091315928.1 (can also be spontaneous).
- Nickel [extracellular space] <=> Nickel [periplasm]. Nickel transport via diffusion (extracellular to periplasm), encoded by WP_091307602.1 or WP_091315928.1.
- Nitrite [extracellular space] <=> Nitrite [periplasm]. Nitrite transport via diffusion (extracellular to periplasm), encoded by WP_091307602.1 or WP_091315928.1.
- Nitrate [extracellular space] <=> Nitrate [periplasm]. Nitrate transport via diffusion (extracellular to periplasm), encoded by WP_091307602.1 or WP_091315928.1.
- Octanoate (n-C8:0) [extracellular space] <=> Octanoate (n-C8:0) [periplasm]. Octanoate transport via diffusion (extracellular to periplasm), no gene assigned.
- Phosphate [extracellular space] <=> Phosphate [periplasm]. Phosphate transport via diffusion (extracellular to periplasm), encoded by WP_091307602.1 or WP_091315928.1.
- Propionate (n-C3:0) [extracellular space] <=> Propionate (n-C3:0) [periplasm]. Propionate transport via diffusion, encoded by WP_091307602.1 or WP_091315928.1.
- L-Prolinylglycine [extracellular space] <=> L-Prolinylglycine [periplasm]. L-Prolinylglycine transport via diffusion (extracellular to periplasm), no gene assigned.
- L-Proline [extracellular space] <=> L-Proline [periplasm]. L-proline transport via diffusion (extracellular to periplasm), no gene assigned.
- Pyruvate [extracellular space] <=> Pyruvate [periplasm]. Pyruvate transport via diffusion (extracellular to periplasm), encoded by WP_091307602.1 or WP_091315928.1.
- Shikimate [extracellular space] <=> Shikimate [periplasm]. Shikimate transport via diffusion (extracellular to periplasm), no gene assigned.
- Sulfate [extracellular space] <=> Sulfate [periplasm]. Sulfate transport via diffusion (extracellular to periplasm), encoded by WP_091307602.1 or WP_091315928.1.
- D-tartrate [extracellular space] <=> D-tartrate [periplasm]. D-tartrate transport via diffusion (extracellular to periplasm), no gene assigned.
- Thymidine [extracellular space] <=> Thymidine [periplasm]. Thymidine transport via diffusion (extracellular to periplasm), no gene assigned.
- L-Valine [extracellular space] <=> L-Valine [periplasm]. L-valine transport via diffusion (extracellular to periplasm), encoded by WP_091307602.1 or WP_091315928.1.
- Xanthosine [extracellular space] <=> Xanthosine [periplasm]. Xanthosine transport via diffusion (extracellular to periplasm), no gene assigned.
- Zinc [extracellular space] <=> Zinc [periplasm]. Zinc (Zn+2) transport via diffusion (extracellular to periplasm), encoded by WP_091307602.1 or WP_091315928.1.

Genes: WP_091307602.1, WP_091315928.1, WP_091309185.1

Subsystem: Transport, Outer Membrane Porin